A KEGG organism pathway
Organism: Petrotoga mobilis (Prokaryotes > Bacteria > Thermotogota > Petrotoga)
Derived from the reference map by orthology, which does not show that the pathway is active here.

[Reactions]
- 3-Cyano-L-alanine => gamma-Glutamyl-beta-cyanoalanine. 3-Cyano-L-alanine + L-Glutamate <=> gamma-Glutamyl-beta-cyanoalanine + H2O (R03970, EC 2.3.2.2). Catalysed by gamma-glutamyltranspeptidase / glutathione hydrolase: Pmob_0926.
- 3-Aminopropiononitrile => gamma-Glutamyl-beta-aminopropiononitrile. 3-Aminopropiononitrile + L-Glutamate <=> gamma-Glutamyl-beta-aminopropiononitrile + H2O (R03971, EC 2.3.2.2). Catalysed by gamma-glutamyltranspeptidase / glutathione hydrolase: Pmob_0926.
- Dhurrin => (S)-4-Hydroxymandelonitrile. Dhurrin + H2O <=> (S)-4-Hydroxymandelonitrile + beta-D-Glucose (R10035, EC 3.2.1.21). Catalysed by beta-glucosidase: Pmob_0493.
- Glycine <=> L-Serine. 5,10-Methylenetetrahydrofolate + Glycine + H2O <=> Tetrahydrofolate + L-Serine (R00945, EC 2.1.2.1). Catalysed by glycine hydroxymethyltransferase: Pmob_1468.
- Prunasin => Mandelonitrile. Prunasin + H2O <=> Mandelonitrile + D-Glucose (R02558, EC 3.2.1.21). Catalysed by beta-glucosidase: Pmob_0493.
- Amygdalin => Prunasin. Prunasin + D-Glucose <=> Amygdalin + H2O (R02985, EC 3.2.1.21). Catalysed by beta-glucosidase: Pmob_0493.
- Lotaustralin => (2R)-2-Hydroxy-2-methylbutanenitrile. Lotaustralin + H2O <=> (2R)-2-Hydroxy-2-methylbutanenitrile + beta-D-Glucose (R10039, EC 3.2.1.21). Catalysed by beta-glucosidase: Pmob_0493.
- Linamarin => Acetone cyanohydrin. Linamarin + H2O <=> Acetone cyanohydrin + beta-D-Glucose (R10040, EC 3.2.1.21). Catalysed by beta-glucosidase: Pmob_0493.

Name of this pathway: Cyanoamino acid metabolism - Petrotoga mobilis
KEGG pathway pmo00460
Class: Metabolism > Metabolism of other amino acids
